2-deoxy-D-ribose 1-phosphate degradation in Mycolicibacterium fluoranthenivorans

Class: Carbohydrate degradation. Proteins placed by automatic annotation (unreviewed entries).

Sub-pathway: D-glyceraldehyde 3-phosphate and acetaldehyde from 2-deoxy-alpha-D-ribose 1-phosphate
Step 2 of 2: deoxyribose-phosphate aldolase (EC 4.1.2.4). Genes: deoC (FHU31_002457, A0A7X5ZCW9)
  2-deoxy-D-ribose 5-phosphate = D-glyceraldehyde 3-phosphate + acetaldehyde [RHEA:12821]
